Pathway: Protein processing in endoplasmic reticulum - Buceros rhinoceros silvestris (rhinoceros hornbill)
KEGG pathway brhi04141
Organism: Buceros rhinoceros silvestris (rhinoceros hornbill) (Eukaryotes > Animals > Birds > other Telluraves)
The steps and any description are KEGG's general ones. This genome's genes are matched to them by orthology.
Class: Genetic Information Processing > Folding, sorting and degradation

The endoplasmic reticulum (ER) is a subcellular organelle where proteins are folded with the help of lumenal chaperones. Newly synthesized peptides enter the ER via the sec61 pore and are glycosylated. Correctly folded proteins are packaged into transport vesicles that shuttle them to the Golgi complex. Misfolded proteins are retained within the ER lumen in complex with molecular chaperones. Proteins that are terminally misfolded bind to BiP and are directed toward degradation through the proteasome in a process called ER-associated degradation (ERAD). Accumulation of misfolded proteins in the ER causes ER stress and activates a signaling pathway called the unfolded protein response (UPR). In certain severe situations, however, the protective mechanisms activated by the UPR are not sufficient to restore normal ER function and cells die by apoptosis.

Interactions and regulation (reference wiring, genes placed by orthology):
* SEC13/SEC31A/SEC31B binds SEC24D group (SEC24D, SEC24B, SEC24A, SEC24C, 104491339 [SEC23], 104500424 [SEC23]) and SAR1B/104492682 [SAR1].
* ERO1A activates P4HB group (P4HB, PDIA4, PDIA6, ERP29, TXNDC5).
* UBXN4 group (UBXN4, UBXN2A, UBXN6, NSFL1C) binds VCP.
* NPLOC4 binds VCP and UFD1.
* EIF2AK3 phosphorylates EIF2S1.
* EIF2AK3 activates NFE2L2.
* EIF2S1 activates ATF4.
* WFS1 inhibits ATF6.
* ERN1/104498615 [ERN1] activates XBP1.
* BCL2 inhibits 104491325 [BAK].
* 104491325 [BAK] activates CAPN2/104494850 [CAPN1].

Genes:
* SEC61A2 (104491298): protein transport protein Sec61 subunit alpha isoform 2 [K10956]
* SEC61A1 (104499723): protein transport protein Sec61 subunit alpha isoform 1 [K10956]
* SEC61B (104490746): protein transport protein Sec61 subunit beta [K09481]
* SEC61G (104494594): protein transport protein Sec61 subunit gamma [K07342]
* SEC62 (104500639): LOW QUALITY PROTEIN: translocation protein SEC62 [K12275]
* SEC63 (104494659): translocation protein SEC63 homolog [K09540]
* RPN1 (104491819): dolichyl-diphosphooligosaccharide--protein glycosyltransferase subunit 1 [K12666]
* RPN2 (104501258): dolichyl-diphosphooligosaccharide--protein glycosyltransferase subunit 2 [K12667]
* DDOST (104496040): dolichyl-diphosphooligosaccharide--protein glycosyltransferase 48 kDa subunit [K12670]
* STT3B (104498090): dolichyl-diphosphooligosaccharide--protein glycosyltransferase subunit STT3B [K07151; EC 2.4.99.18]
* STT3A (104499490): dolichyl-diphosphooligosaccharide--protein glycosyltransferase subunit STT3A [K07151; EC 2.4.99.18]
* 104491356: tumor suppressor candidate 3 [K19478]
* MAGT1 (104500317): magnesium transporter protein 1 [K19478]
* OSTC (104494081): oligosaccharyltransferase complex subunit OSTC [K26501]
* CKAP4 (104490575): cytoskeleton-associated protein 4 [K13999]
* RRBP1 (104501358): ribosome-binding protein 1 [K14000]
* HSPA5 (104496781): 78 kDa glucose-regulated protein [K09490; EC 5.6.1.10]
* DNAJB11 (104495120): dnaJ homolog subfamily B member 11 [K09517]
* 104490538: LOW QUALITY PROTEIN: dnaJ homolog subfamily C member 1-like [K09521]
* DNAJC3 (104495498): dnaJ homolog subfamily C member 3 [K09523]
* DNAJC10 (104500035): dnaJ homolog subfamily C member 10 [K09530; EC 1.8.4.-]
* HSP90B1 (104493700): endoplasmin [K09487]
* CANX (104490030): calnexin [K08054]
* PDIA3 (104492066): protein disulfide-isomerase A3 [K08056; EC 5.3.4.1]
* CALR (104495628): calreticulin [K08057]
* MAN1A1 (104496145): mannosyl-oligosaccharide 1,2-alpha-mannosidase IA [K01230; EC 3.2.1.113]
* MAN1A2 (104496902): mannosyl-oligosaccharide 1,2-alpha-mannosidase IB [K01230; EC 3.2.1.113]
* MAN1C1 (104497758): mannosyl-oligosaccharide 1,2-alpha-mannosidase IC [K01230; EC 3.2.1.113]
* MAN1B1 (104495170): endoplasmic reticulum mannosyl-oligosaccharide 1,2-alpha-mannosidase [K23741; EC 3.2.1.209]
* 104489167: vesicular integral-membrane protein VIP36 [K10082]
* 104492682: GTP-binding protein SAR1a [K07953; EC 3.6.5.-]
* SAR1B (104501549): GTP-binding protein SAR1b [K07953; EC 3.6.5.-]
* SEC13 (104493750): protein SEC13 homolog [K14004]
* SEC31A (104493150): protein transport protein Sec31A [K14005]
* SEC31B (104495340): protein transport protein Sec31B [K14005]
* 104491339: protein transport protein Sec23A [K14006]
* 104500424: protein transport protein Sec23A [K14006]
* SEC24D (104489297): protein transport protein Sec24D [K14007]
* SEC24B (104489839): protein transport protein Sec24B [K14007]
* SEC24A (104497166): protein transport protein Sec24A [K14007]
* SEC24C (104498745): protein transport protein Sec24C [K14007]
* UGGT1 (104495679): UDP-glucose:glycoprotein glucosyltransferase 1 [K11718; EC 2.4.1.-]
* 104500171: UDP-glucose:glycoprotein glucosyltransferase 2-like [K11718; EC 2.4.1.-]
* EDEM1 (104496977): ER degradation-enhancing alpha-mannosidase-like protein 1 [K10084]
* EDEM2 (104488087): ER degradation-enhancing alpha-mannosidase-like protein 2 [K10085]
* EDEM3 (104495122): ER degradation-enhancing alpha-mannosidase-like protein 3 [K10086]
* P4HB (104501870): protein disulfide-isomerase [K09580; EC 5.3.4.1]
* PDIA4 (104500243): protein disulfide-isomerase A4 [K09582; EC 5.3.4.1]
* PDIA6 (104489823): protein disulfide-isomerase A6 [K09584; EC 5.3.4.1]
* ERP29 (104488544): endoplasmic reticulum resident protein 29 [K09586]
* TXNDC5 (104494963): thioredoxin domain-containing protein 5 [K13984; EC 5.3.4.1]
* ERO1A (104493392): ERO1-like protein alpha [K10950; EC 1.8.4.-]
* ERLEC1 (104499057): endoplasmic reticulum lectin 1 [K14008]
* SSR1 (104497542): translocon-associated protein subunit alpha [K13249]
* SSR2 (104489054): translocon-associated protein subunit beta [K13250]
* SSR3 (104497067): translocon-associated protein subunit gamma [K13251]
* 104488704: LOW QUALITY PROTEIN: translocating chain-associated membrane protein 1-like [K14010]
* DERL1 (104488857): derlin-1 [K11519]
* DERL2 (104499097): derlin-2 [K13989]
* DERL3 (104501639): LOW QUALITY PROTEIN: derlin-3 [K13989]
* UBXN4 (104488177): UBX domain-containing protein 4 [K24348]
* UBXN2A (104488112): UBX domain-containing protein 2A [K24349]
* UBXN6 (104490625): UBX domain-containing protein 6 [K14011]
* NSFL1C (104501302): NSFL1 cofactor p47 [K14012]
* VCP (104499533): transitional endoplasmic reticulum ATPase [K13525]
* NPLOC4 (104489424): nuclear protein localization protein 4 homolog [K14015]
* UFD1 (104488083): ubiquitin fusion degradation protein 1 homolog [K14016]
* HSPA8 (104496012): heat shock cognate 71 kDa protein isoform X1 [K03283]
* DNAJA1 (104497028): dnaJ homolog subfamily A member 1 [K09502]
* DNAJA2 (104495311): dnaJ homolog subfamily A member 2 [K09503]
* DNAJB2 (104498274): dnaJ homolog subfamily B member 2 [K09508]
* DNAJB12 (104493162): dnaJ homolog subfamily B member 12 [K09518]
* HSP90AA1 (104491958): heat shock protein HSP 90-alpha [K04079]
* HSPH1 (104489421): heat shock protein 105 kDa isoform X1 [K09485]
* HSPA4L (104500906): heat shock 70 kDa protein 4L isoform X1 [K09485]
* BAG2 (104494445): BAG family molecular chaperone regulator 2 [K09556]
* 104496803: alpha-crystallin A chain [K09541]
* CRYAB (104499143): alpha-crystallin B chain [K09542]
* YOD1 (104494842): ubiquitin thioesterase OTU1 [K13719; EC 3.1.2.-]
* PLAA (104496911): phospholipase A-2-activating protein [K14018]
* RAD23B (104501115): UV excision repair protein RAD23 homolog B [K10839]
* 104488018: ubiquilin-1-like [K04523]
* NGLY1 (104491235): peptide-N(4)-(N-acetyl-beta- glucosaminyl)asparagine amidase [K01456; EC 3.5.1.52]
* ATXN3 (104495849): ataxin-3 [K11863; EC 3.4.22.-]
* UBE4B (104498509): ubiquitin conjugation factor E4 B isoform X1 [K10597; EC 2.3.2.27]
* EIF2AK3 (104501232): eukaryotic translation initiation factor 2-alpha kinase 3 [K08860; EC 2.7.11.1]
* EIF2S1 (104493217): eukaryotic translation initiation factor 2 subunit 1 isoform X1 [K03237]
* NFE2L2 (104492809): nuclear factor erythroid 2-related factor 2 isoform X1 [K05638]
* ATF4 (104493109): cyclic AMP-dependent transcription factor ATF-4 [K04374]
* BCL2 (104493687): apoptosis regulator Bcl-2 [K02161]
* ATF6 (104490675): cyclic AMP-dependent transcription factor ATF-6 alpha [K09054]
* WFS1 (104500025): wolframin [K14020]
* MBTPS1 (104488155): membrane-bound transcription factor site-1 protease [K08653; EC 3.4.21.112]
* XBP1 (104494069): X-box-binding protein 1 [K09027]
* 104498615: serine/threonine-protein kinase/endoribonuclease IRE1-like [K08852; EC 2.7.11.1, 3.1.26.-]
* ERN1 (104500869): serine/threonine-protein kinase/endoribonuclease IRE1 [K08852; EC 2.7.11.1, 3.1.26.-]
* MAPK9 (104490313): mitogen-activated protein kinase 9 isoform X1 [K04440; EC 2.7.11.24]
* MAPK8 (104494032): mitogen-activated protein kinase 8 isoform X1 [K04440; EC 2.7.11.24]
* 104495861: mitogen-activated protein kinase 10 isoform X1 [K04440; EC 2.7.11.24]
* 104491325: bcl-2 homologous antagonist/killer-like [K14021]
* 104494850: calpain-1 catalytic subunit [K01367; EC 3.4.22.52]
* CAPN2 (104489251): calpain-2 catalytic subunit [K03853; EC 3.4.22.53]
* MARCHF6 (104493485): E3 ubiquitin-protein ligase MARCH6 [K10661; EC 2.3.2.27]
* UBE2J1 (104496124): ubiquitin-conjugating enzyme E2 J1 [K10578; EC 2.3.2.23]
* UBE2J2 (104496583): ubiquitin-conjugating enzyme E2 J2 isoform X1 [K04554; EC 2.3.2.23]
* UBE2G1 (104488009): ubiquitin-conjugating enzyme E2 G1 [K10575; EC 2.3.2.23]
* UBE2G2 (104494339): ubiquitin-conjugating enzyme E2 G2 [K04555; EC 2.3.2.23]
* RNF185 (104489426): E3 ubiquitin-protein ligase RNF185 isoform X1 [K10666; EC 2.3.2.27]
* SELENOS (104488373): selenoprotein S [K14025]
* HERPUD1 (104501896): homocysteine-responsive endoplasmic reticulum-resident ubiquitin-like domain member 1 protein [K14027]
* AMFR (104489432): E3 ubiquitin-protein ligase AMFR [K10636; EC 2.3.2.36]
* UBE2D1 (104488473): ubiquitin-conjugating enzyme E2 D1 [K06689; EC 2.3.2.23]
* 104490225: ubiquitin-conjugating enzyme E2 D2-like [K06689; EC 2.3.2.23]
* 104500383: ubiquitin-conjugating enzyme E2 D3 isoform X1 [K06689; EC 2.3.2.23]
* CUL1 (104495769): cullin-1 [K03347]
* SKP1 (104502232): S-phase kinase-associated protein 1 [K03094]
* FBXO2 (104496093): F-box only protein 2 [K10099]
* 104491530: F-box only protein 6-like [K10100]
